Transport, extracellular in Mycetocola miduiensis CGMCC 1 11101
Subsystem of EMBL GEMs Mycetocola miduiensis CGMCC 1 11101, a genome-scale metabolic model of Mycetocola miduiensis CGMCC 1 11101. It holds 31 reactions and 22 genes.
The model file names no subsystems; reactions are grouped by the subsystem or pathway that their identifiers have in BiGG, VMH, KEGG or MetaCyc, so a group may be only a fragment of its pathway.

1. Acetoacetate transport via proton symport (ACACt2)
   Acetoacetate [extracellular space] + H+ [extracellular space] <-> Acetoacetate [cytosol] + H+ [cytosol]
   Genes: WP_090711460.1

2. Acetaldehyde reversible transport (ACALDt)
   Acetaldehyde [extracellular space] <-> Acetaldehyde [cytosol]
   Genes: none (spontaneous)

3. N-acetylneuraminate proton symport (ACNAMt2)
   N-Acetylneuraminate [extracellular space] + H+ [extracellular space] -> N-Acetylneuraminate [cytosol] + H+ [cytosol]
   Genes: WP_090713121.1

4. L alanine reversible transport via proton symport (ALAt2r)
   L-Alanine [extracellular space] + H+ [extracellular space] <-> L-Alanine [cytosol] + H+ [cytosol]
   Genes: WP_090711108.1

5. L arganine reversible transport via proton symport (ARGt2r)
   L-Arginine [extracellular space] + H+ [extracellular space] -> L-Arginine [cytosol] + H+ [cytosol]
   Genes: WP_090711199.1

6. ARGtiDF (ARGt5r)
   L-Arginine [extracellular space] <-> L-Arginine [cytosol]
   Genes: WP_090708170.1

7. Butyrate transport via proton symport, reversible (BUTt2r)
   Butyrate (n-C4:0) [extracellular space] + H+ [extracellular space] <-> Butyrate (n-C4:0) [cytosol] + H+ [cytosol]
   Genes: WP_090711460.1

8. CO2 transporter via diffusion (CO2t)
   CO2 [extracellular space] <-> CO2 [cytosol]
   Genes: none (spontaneous)

9. Cytidine transport in via sodium symport (CYTDt4)
   Cytidine [extracellular space] + Sodium [extracellular space] -> Cytidine [cytosol] + Sodium [cytosol]

10. Formate transport via diffusion (FORt)
   Formate [extracellular space] <-> Formate [cytosol]

11. Glyceraldehyde facilitated diffusion (GLYALDt)
   D-Glyceraldehyde [extracellular space] <-> D-Glyceraldehyde [cytosol]
   Genes: WP_090709177.1

12. Glycerol transport via channel (GLYCt)
   Glycerol [cytosol] <-> Glycerol [extracellular space]
   Genes: WP_090707776.1 or WP_090709177.1

13. Glycine reversible transport via proton symport (GLYt2r)
   Glycine [extracellular space] + H+ [extracellular space] <-> Glycine [cytosol] + H+ [cytosol]
   Genes: WP_090711108.1

14. Guanine reversible transport via proton symport (GUAt2r)
   Guanine [extracellular space] + H+ [extracellular space] -> Guanine [cytosol] + H+ [cytosol]
   Genes: WP_090710944.1

15. H2O transport via diffusion (H2Ot)
   H2O [extracellular space] <-> H2O [cytosol]
   Genes: none (spontaneous)

16. H2St
   Hydrogen sulfide [extracellular space] <-> Hydrogen sulfide [cytosol]
   Genes: none (spontaneous)

17. Hypoxanthine reversible transport via proton symport (HXANt2r)
   H+ [extracellular space] + Hypoxanthine [extracellular space] -> H+ [cytosol] + Hypoxanthine [cytosol]
   Genes: WP_090710944.1

18. L-idonate transport via proton symport, reversible (IDONt2r), EC 3.6.3
   H+ [extracellular space] + L-Idonate [extracellular space] <-> H+ [cytosol] + L-Idonate [cytosol]
   Genes: WP_090711473.1

19. Potassium reversible transport  via proton symport (Kt2r)
   H+ [extracellular space] + Potassium [extracellular space] -> H+ [cytosol] + Potassium [cytosol]
   Genes: WP_090708244.1 or WP_090712953.1 or (WP_090708244.1 and WP_090708932.1) or (WP_090708244.1 and WP_090709128.1)

20. L lactate reversible transport via proton symport (L_LACt2r)
   H+ [extracellular space] + L-Lactate [extracellular space] <-> H+ [cytosol] + L-Lactate [cytosol]
   Genes: WP_090713121.1

21. LYStiDF (LYSt5r)
   L-Lysine [extracellular space] <-> L-Lysine [cytosol]
   Genes: WP_090708170.1

22. Sodium proton antiporter  HNA is 11 (NAt3_1)
   Sodium [cytosol] + H+ [extracellular space] -> H+ [cytosol] + Sodium [extracellular space]
   Genes: WP_090708819.1 or WP_090712415.1 or WP_090712466.1 or WP_090712468.1 or WP_090712470.1

23. Ammonia reversible transport (NH4t)
   Ammonium [extracellular space] <-> Ammonium [cytosol]
   Genes: WP_090711784.1 (can also be spontaneous)

24. O2 transport  diffusion (O2t)
   O2 [extracellular space] <-> O2 [cytosol]
   Genes: none (spontaneous)

25. Ornithine transport via diffusion (ORNt)
   Ornithine [extracellular space] <-> Ornithine [cytosol]
   Genes: WP_090708170.1

26. Pantothenate reversible transport via proton symport (PNTOt2)
   H+ [extracellular space] + (R)-Pantothenate [extracellular space] <-> H+ [cytosol] + (R)-Pantothenate [cytosol]
   Genes: WP_090712560.1

27. L proline reversible transport via proton symport (PROt2r)
   H+ [extracellular space] + L-Proline [extracellular space] <-> H+ [cytosol] + L-Proline [cytosol]
   Genes: WP_090709228.1

28. Pyruvate transport in via proton symport (PYRt2)
   H+ [extracellular space] + Pyruvate [extracellular space] <-> H+ [cytosol] + Pyruvate [cytosol]
   Genes: WP_090713121.1

29. Spermidine transport out via proton antiport (SPMDt3)
   Spermidine [cytosol] + H+ [extracellular space] -> H+ [cytosol] + Spermidine [extracellular space]
   Genes: WP_090710746.1

30. Thiamine transport in via proton symport (THMt2)
   H+ [extracellular space] + Thiamin [extracellular space] -> H+ [cytosol] + Thiamin [cytosol]

31. Urea transport via facilitate diffusion (UREAt)
   Urea [extracellular space] <-> Urea [cytosol]
   Genes: WP_090709177.1